Clusters of the STRING functional association network
Organism: Helianthus annuus
Each line gives the genes, then the name.

AGC1.7, A0A251SRZ5, A0A251TDZ7, A0A251TJN5, A0A251V507, A0A251VFY9 -> Mixed, incl. Transmembrane receptor protein tyrosine kinase activity, and Pentacotripeptide-repeat region of PRORP
A0A1Y3BUB1, A0A1Y3BUE7, A0A1Y3BW88, A0A251RMY9, A0A251S3S8, A0A251SG58, A0A251SHR6, A0A251SKP1, A0A251SQ46, A0A251SWX3, A0A251T073, A0A251TBH9, A0A251TVA8, A0A251U6K6, A0A251U9U3, A0A251UCT2, A0A251UQK2, A0A251V6S6, A0A251VBR4, A0A251VD73, A0A251VIT7, A0A251VNH6, A0A251VQP6 -> Mixed, incl. Protein of unknown function DUF620, and Protein of unknown function DUF1997
A0A1Y3BUB1, A0A1Y3BUE7, A0A1Y3BW88, A0A251RMY9, A0A251S3S8, A0A251SQ46, A0A251SWX3, A0A251U6K6, A0A251UQK2, A0A251V6S6, A0A251VBR4, A0A251VD73, A0A251VIT7, A0A251VNH6, A0A251VQP6 -> Mixed, incl. Protein of unknown function DUF620, and Senescence regulator
A0A251RMY9, A0A251S3S8, A0A251SQ46, A0A251U6K6, A0A251UQK2, A0A251V6S6, A0A251VD73, A0A251VIT7, A0A251VNH6, A0A251VQP6 -> Mixed, incl. Protein of unknown function DUF620, and Folate-biopterin transporter
A0A251UQK2, A0A251V6S6, A0A251VIT7, A0A251VNH6, A0A251VQP6 -> Mixed, incl. Folate-biopterin transporter, and Protein of unknown function DUF620
A0A251SG58, A0A251SHR6, A0A251SKP1, A0A251T073, A0A251TBH9, A0A251TVA8, A0A251U9U3, A0A251UCT2 -> Mixed, incl. Protein of unknown function DUF1997, and Tab2-like
A0A251S8D1, A0A251SEM4, A0A251SF63, A0A251SGL7, A0A251SL72, A0A251T3P7, A0A251T638, A0A251TFG3, A0A251TN61, A0A251TR82, A0A251V554, A0A251V6V7, A0A251VGH8 -> Tyrosine-protein kinase, catalytic domain, and Protein kinase domain
A0A251SEM4, A0A251SF63, A0A251SL72, A0A251T3P7, A0A251T638, A0A251TFG3, A0A251TN61, A0A251V554 -> Tyrosine-protein kinase, catalytic domain, and Protein kinase domain
A0A251RP99, AtCASP, A0A251S2D7, HAK5, A0A251S6S0, CASP1, HAK10, A0A251SHX4, A0A251SM36, A0A251SRF3, CASP1-2, A0A251SUK0, A0A251SYB8, A0A251SZK2, CASP1-3, A0A251T216, A0A251T251, A0A251T2W5, A0A251T5T2, AtMC9, ENDO4, HAK5-2, A0A251TKN9, A0A251TNU3, A0A251TS08, A0A251TTW9, A0A251TWY3, A0A251U1U1, CSPLI, KUP6, A0A251UFQ5, A0A251UJ62, A0A251UMU5, A0A251V2E6, A0A251V388, A0A251V3S3, A0A251V454, CASP1-4, A0A251VQB1, CASP1-5 -> Mixed, incl. Potassium transporter, and Cell junction assembly
AtCASP, A0A251S6S0, CASP1, A0A251SHX4, A0A251SM36, A0A251SRF3, CASP1-2, A0A251SUK0, A0A251SYB8, A0A251SZK2, CASP1-3, A0A251T216, A0A251T251, A0A251TKN9, A0A251TS08, A0A251TTW9, A0A251U1U1, CSPLI, A0A251UFQ5, A0A251V2E6, A0A251V388, A0A251V3S3, A0A251V454, CASP1-4, A0A251VQB1, CASP1-5 -> Mixed, incl. Cell junction assembly, and Protein PSK SIMULATOR
AtCASP, A0A251S6S0, CASP1, A0A251SM36, CASP1-2, A0A251SUK0, A0A251SZK2, CASP1-3, A0A251TS08, A0A251U1U1, CSPLI, A0A251UFQ5, A0A251V2E6, A0A251V388, A0A251V3S3, A0A251VQB1 -> Mixed, incl. Cell junction assembly, and Regulation of asymmetric cell division
AtCASP, CASP1, A0A251SM36, CASP1-2, CSPLI -> Cell junction assembly, and Casparian strip membrane protein domain
A0A251SUK0, A0A251TS08, A0A251UFQ5, A0A251V388, A0A251V3S3, A0A251VQB1 -> Defense response to insect, and Regulation of asymmetric cell division
A0A251SHX4, A0A251SRF3, A0A251SYB8, A0A251T216, A0A251T251, A0A251TKN9, A0A251TTW9, A0A251V454, CASP1-4, CASP1-5 -> Protein PSK SIMULATOR, and Cell junction assembly
A0A251SYB8, A0A251TTW9, A0A251V454, CASP1-4, CASP1-5 -> Cell junction assembly, and Response to peptide hormone
A0A251RP99, A0A251S2D7, HAK5, HAK10, A0A251T2W5, AtMC9, ENDO4, HAK5-2, A0A251TNU3, A0A251UJ62, A0A251UMU5 -> Potassium transporter, and Caspase-like domain superfamily
A0A251S2D7, AtMC9, ENDO4, A0A251TNU3, A0A251UJ62, A0A251UMU5 -> Mixed, incl. Caspase-like domain superfamily, and GDP-mannose transmembrane transport
A0A1Y3BUL0, A0A251RKP7, A0A251RLM1, A0A251RPE3, A0A251RR36, A0A251S610, A0A251SDX7, A0A251SJ27, A0A251SKQ4, A0A251SXR4, ATGLR2.1, OZS1, ATGLR2.7, SLAH1, A0A251T6H0, A0A251TDH0, A0A251TFW3, A0A251TPY0, A0A251TSQ7, A0A251UAW4, A0A251UES5, A0A251UF54, A0A251UJA9, A0A251UQW8, A0A251UUP2, ALMT12, A0A251V6N0, A0A251V7I3, A0A251VKR9, A0A251VS35 -> Mixed, incl. S-type anion channel, and Cellular response to carbon dioxide
A0A1Y3BUL0, A0A251RKP7, A0A251RLM1, A0A251RPE3, A0A251RR36, A0A251S610, A0A251SJ27, A0A251SKQ4, A0A251SXR4, OZS1, SLAH1, A0A251T6H0, A0A251TDH0, A0A251TFW3, A0A251TSQ7, A0A251UAW4, A0A251UES5, A0A251UF54, A0A251UJA9, A0A251UQW8, A0A251UUP2, ALMT12, A0A251V6N0, A0A251VKR9, A0A251VS35 -> Mixed, incl. S-type anion channel, and Cellular response to carbon dioxide
A0A1Y3BUL0, A0A251RKP7, A0A251RR36, A0A251S610, A0A251SKQ4, OZS1, SLAH1, A0A251T6H0, A0A251UES5, A0A251UF54, A0A251UQW8, ALMT12, A0A251VKR9 -> S-type anion channel, and Cellular response to carbon dioxide
A0A251RR36, OZS1, A0A251UES5, ALMT12, A0A251VKR9 -> Response to carbon dioxide, and S-type anion channel
A0A251S610, A0A251SKQ4, SLAH1, A0A251UF54, A0A251UQW8 -> Voltage-dependent anion channel
A0A251RWJ6, A0A251RWY7, A0A251RX41, A0A251RY30, A0A251S0Y5, A0A251TVY7, NSP1, RDR1, A0A251U5C1, A0A251U5Y0, A0A251U6K4, A0A251UJ28, A0A251UKD5, HRD, A0A251VTX1 -> RNA-directed RNA polymerase
A0A251RLM1, A0A251RPE3, A0A251SJ27, A0A251SXR4, A0A251TDH0, A0A251TFW3, A0A251UAW4, A0A251UJA9, A0A251UUP2, A0A251VS35 -> Mixed, incl. peptidyl-L-cysteine S-palmitoylation, and Pollen receptor-like kinase 1-6/SFR4-like
A0A251RLM1, A0A251RPE3, A0A251SJ27, A0A251TFW3, A0A251UUP2 -> peptidyl-L-cysteine S-palmitoylation, and Sensory Perception
A0A251RWY7, A0A251RX41, A0A251RY30, A0A251S0Y5, NSP1, RDR1, A0A251U5C1, A0A251U6K4, A0A251UJ28, A0A251VTX1 -> RNA dependent RNA polymerase
A0A251RX86, A0A251S0I5, A0A251S0L9, A0A251S378, A0A251S873, A0A251SFJ3, A0A251SHI4, A0A251SJD2, A0A251SJI8, A0A251SNW1, A0A251SPX0, A0A251SVH4, CIP8, A0A251T7R5, A0A251T8S6, A0A251T8Z3, A0A251TCC5, A0A251TTI8, A0A251TTZ8, A0A251TUT2, A0A251TVF8, A0A251TW92, A0A251TWN5, A0A251TZC6, A0A251U770, A0A251UAL0, A0A251UHL2, A0A251UIE8, A0A251UN82, A0A251UN92, A0A251UPF7, A0A251UR99, A0A251UYC6, A0A251V0K6, A0A251V3X8, A0A251VA49, A0A251VC74, A0A251VHK7, A0A251VMM2, A0A251VUN9 -> Mixed, incl. Cutinase activity, and Casparian strip
A0A251S0I5, A0A251S0L9, A0A251S873, A0A251SFJ3, A0A251SHI4, A0A251SJD2, A0A251SJI8, CIP8, A0A251T7R5, A0A251T8S6, A0A251T8Z3, A0A251TTI8, A0A251TTZ8, A0A251TVF8, A0A251TWN5, A0A251U770, A0A251UHL2, A0A251UIE8, A0A251UN82, A0A251UPF7, A0A251UR99, A0A251UYC6, A0A251VC74, A0A251VMM2, A0A251VUN9 -> Mixed, incl. Cutinase activity, and Gastrulation
A0A251SHI4, CIP8, A0A251T7R5, A0A251T8S6, A0A251T8Z3, A0A251TTI8, A0A251TTZ8, A0A251TVF8, A0A251TWN5, A0A251U770, A0A251UIE8, A0A251UN82, A0A251UPF7, A0A251UR99 -> Mixed, incl. Gastrulation, and YMGG-like Gly-zipper
A0A251T7R5, A0A251T8S6, A0A251TTI8, A0A251TTZ8, A0A251U770, A0A251UIE8, A0A251UN82, A0A251UPF7, A0A251UR99 -> Gastrulation, and Dirigent protein
A0A251SHI4, CIP8, A0A251T8Z3, A0A251TVF8, A0A251TWN5 -> Mixed, incl. YMGG-like Gly-zipper, and Gastrulation
A0A251S0I5, A0A251S873, A0A251SFJ3, A0A251SJD2, A0A251UHL2, A0A251UYC6, A0A251VC74, A0A251VMM2, A0A251VUN9 -> Cutinase activity, and 1-18:1-2-16:0-monogalactosyldiacylglycerol lipase activity
A0A251RY30, A0A251S0Y5, NSP1, RDR1, A0A251VTX1 -> RNA dependent RNA polymerase
A0A251RX86, A0A251S378, A0A251SNW1, A0A251SVH4, A0A251TCC5, A0A251TUT2, A0A251TW92, A0A251TZC6, A0A251UAL0, A0A251UN92, A0A251V0K6, A0A251V3X8, A0A251VHK7 -> Mixed, incl. PIP2/PIPL1, and Protein Casparian strip integrity factor 1/2
A0A251RX86, A0A251S378, A0A251TCC5, A0A251TUT2, A0A251TZC6, A0A251UN92, A0A251V0K6, A0A251V3X8 -> PIP2/PIPL1, and Protein Casparian strip integrity factor 1/2
A0A251RTU4, A0A251RW36, QS, IAAS-2, BG1, A0A251S6T0, A0A251S997, A0A251S9A8, A0A251SB50, A0A251SD79, A0A251SDW1, A0A251SKB7, A0A251SLQ2, A0A251ST62, ATROPGEF4, A0A251T4V8, A0A251T546, A0A251T7E9, A0A251T9W4, A0A251TA22, A0A251TDE6, A0A251TIU3, A0A251TLU5, A0A251TNI9, A0A251TSM1, A0A251TTD2, A0A251TVS1, IFRH-2, A0A251U0D4, A0A251U294, A0A251U2G0, A0A251U9C5, A0A251UBH9, A0A251UC52, A0A251UD48, A0A251UF17, ATROPGEF3, A0A251UK66, A0A251UNI0, A0A251UNK8, A0A251UP94, A0A251UR86, A0A251USS9, A0A251UTE9, A0A251UUB3, A0A251UV02, A0A251UX85, A0A251V4K0, A0A251V5Y2, A0A251V6H3, IFRH-3, A0A251V8C2, A0A251V9K3, A0A251VD30, A0A251VEN2, A0A251VG37, ALL12, A0A251VSY1, A0A251VTJ0 -> Mixed, incl. Protein BIG GRAIN 1-like, and Secondary cell wall
A0A251RTU4, QS, IAAS-2, BG1, A0A251S997, A0A251S9A8, A0A251SD79, A0A251SDW1, A0A251SKB7, A0A251SLQ2, A0A251ST62, ATROPGEF4, A0A251T4V8, A0A251T546, A0A251T7E9, A0A251T9W4, A0A251TA22, A0A251TDE6, A0A251TIU3, A0A251TLU5, A0A251TNI9, A0A251TSM1, A0A251TVS1, IFRH-2, A0A251U0D4, A0A251U294, A0A251U2G0, A0A251U9C5, A0A251UBH9, A0A251UC52, A0A251UD48, A0A251UF17, ATROPGEF3, A0A251UK66, A0A251UNI0, A0A251UNK8, A0A251UP94, A0A251UR86, A0A251USS9, A0A251UTE9, A0A251UUB3, A0A251UV02, A0A251UX85, A0A251V4K0, A0A251V5Y2, A0A251V6H3, IFRH-3, A0A251V8C2, A0A251V9K3, A0A251VD30, A0A251VEN2, A0A251VG37, ALL12, A0A251VTJ0 -> Mixed, incl. Protein BIG GRAIN 1-like, and Secondary cell wall
A0A251RTU4, QS, IAAS-2, BG1, A0A251S997, A0A251S9A8, A0A251SD79, A0A251SDW1, A0A251SKB7, A0A251ST62, ATROPGEF4, A0A251T4V8, A0A251T7E9, A0A251T9W4, A0A251TIU3, A0A251TLU5, A0A251TNI9, A0A251TSM1, A0A251TVS1, IFRH-2, A0A251U0D4, A0A251U294, A0A251U2G0, A0A251U9C5, A0A251UBH9, A0A251UC52, A0A251UD48, A0A251UF17, ATROPGEF3, A0A251UK66, A0A251UNI0, A0A251UNK8, A0A251UP94, A0A251UR86, A0A251USS9, A0A251UTE9, A0A251UUB3, A0A251UV02, A0A251UX85, A0A251V4K0, A0A251V5Y2, A0A251V6H3, IFRH-3, A0A251V8C2, A0A251V9K3, A0A251VD30, A0A251VEN2, ALL12, A0A251VTJ0 -> Mixed, incl. Protein BIG GRAIN 1-like, and Secondary cell wall
A0A251RTU4, QS, IAAS-2, BG1, A0A251S997, A0A251S9A8, A0A251SD79, A0A251SDW1, A0A251SKB7, ATROPGEF4, A0A251T4V8, A0A251T7E9, A0A251T9W4, A0A251TIU3, A0A251TLU5, A0A251TNI9, A0A251TSM1, A0A251TVS1, IFRH-2, A0A251U0D4, A0A251U294, A0A251U2G0, A0A251U9C5, A0A251UBH9, A0A251UC52, A0A251UD48, A0A251UF17, ATROPGEF3, A0A251UK66, A0A251UNK8, A0A251UP94, A0A251USS9, A0A251UTE9, A0A251UUB3, A0A251UX85, A0A251V5Y2, A0A251V6H3, IFRH-3, A0A251V8C2, A0A251V9K3, A0A251VD30, A0A251VEN2, ALL12, A0A251VTJ0 -> Mixed, incl. Protein BIG GRAIN 1-like, and Secondary cell wall
A0A251RTU4, QS, BG1, A0A251S997, A0A251S9A8, A0A251SD79, A0A251SKB7, ATROPGEF4, A0A251T4V8, A0A251T9W4, A0A251TIU3, A0A251TNI9, A0A251TSM1, A0A251TVS1, IFRH-2, A0A251U0D4, A0A251U294, A0A251U9C5, A0A251UC52, A0A251UD48, ATROPGEF3, A0A251UK66, A0A251UNK8, A0A251UP94, A0A251UTE9, A0A251UUB3, A0A251UX85, A0A251V5Y2, A0A251V6H3, A0A251V8C2, A0A251VD30, A0A251VEN2, A0A251VTJ0 -> Mixed, incl. Protein BIG GRAIN 1-like, and Secondary cell wall
